A KEGG organism pathway
Organism: Mesotoga infera (Prokaryotes > Bacteria > Thermotogota > Mesotoga)
Genes are placed on KEGG's reference pathway by orthology. The organism may not use every step.

[Reaction sequence 1 (genes listed for only part of it)]
1) D-Glyceraldehyde 3-phosphate + Pyruvate <=> 1-Deoxy-D-xylulose 5-phosphate. Pyruvate + D-Glyceraldehyde 3-phosphate <=> 1-Deoxy-D-xylulose 5-phosphate + CO2 (R05636, EC 2.2.1.7). Catalysed by 1-deoxy-D-xylulose-5-phosphate synthase: dxs (MESINF_0177).
2) 1-Deoxy-D-xylulose 5-phosphate => 2-C-Methyl-D-erythritol 4-phosphate. 2-C-Methyl-D-erythritol 4-phosphate + NADP+ <=> 1-Deoxy-D-xylulose 5-phosphate + NADPH + H+ (R05688, EC 1.1.1.267). Catalysed by 1-deoxy-D-xylulose-5-phosphate reductoisomerase: dxr (MESINF_2700).
3) 2-C-Methyl-D-erythritol 4-phosphate => 4-(Cytidine 5'-diphospho)-2-C-methyl-D-erythritol. 2-C-Methyl-D-erythritol 4-phosphate + CTP <=> 4-(Cytidine 5'-diphospho)-2-C-methyl-D-erythritol + Diphosphate (R05633, EC 2.7.7.60). Catalysed by 2-C-methyl-D-erythritol 4-phosphate cytidylyltransferase: ispD (MESINF_1913).
4) 4-(Cytidine 5'-diphospho)-2-C-methyl-D-erythritol => 2-Phospho-4-(cytidine 5'-diphospho)-2-C-methyl-D-erythritol. 4-(Cytidine 5'-diphospho)-2-C-methyl-D-erythritol + ATP <=> 2-Phospho-4-(cytidine 5'-diphospho)-2-C-methyl-D-erythritol + ADP (R05634, EC 2.7.1.148). Catalysed by 4-diphosphocytidyl-2-C-methyl-D-erythritol kinase: ispE (MESINF_1710).
5) 2-Phospho-4-(cytidine 5'-diphospho)-2-C-methyl-D-erythritol => 2-C-Methyl-D-erythritol 2,4-cyclodiphosphate. 2-Phospho-4-(cytidine 5'-diphospho)-2-C-methyl-D-erythritol <=> 2-C-Methyl-D-erythritol 2,4-cyclodiphosphate + CMP (R05637, EC 4.6.1.12). Catalysed by 2-C-methyl-D-erythritol 2,4-cyclodiphosphate synthase: ispF (MESINF_0317).
6) 2-C-Methyl-D-erythritol 2,4-cyclodiphosphate => 1-Hydroxy-2-methyl-2-butenyl 4-diphosphate. 2-C-Methyl-D-erythritol 2,4-cyclodiphosphate + 2 Reduced ferredoxin <=> 1-Hydroxy-2-methyl-2-butenyl 4-diphosphate + H2O + 2 Oxidized ferredoxin (R08689, EC 1.17.7.1). Catalysed by (E)-4-hydroxy-3-methylbut-2-enyl-diphosphate synthase: ispG (MESINF_2702). Alternatively: 1-Hydroxy-2-methyl-2-butenyl 4-diphosphate + H2O + Oxidized flavodoxin <=> 2-C-Methyl-D-erythritol 2,4-cyclodiphosphate + Reduced flavodoxin (R10859, EC 1.17.7.3). Catalysed by (E)-4-hydroxy-3-methylbut-2-enyl-diphosphate synthase: ispG.
7) 1-Hydroxy-2-methyl-2-butenyl 4-diphosphate => Isopentenyl diphosphate. Reaction R05884. No gene is listed for this step.
8) Isopentenyl diphosphate <=> Dimethylallyl diphosphate. Reaction R01123. No gene is listed for this step.

[Reaction sequence 2]
1) Dimethylallyl diphosphate + Isopentenyl diphosphate => Geranyl diphosphate. Dimethylallyl diphosphate + Isopentenyl diphosphate <=> Diphosphate + Geranyl diphosphate (R01658, EC 2.5.1.1). Catalysed by geranylgeranyl diphosphate synthase, type II: MESINF_1837.
2) Geranyl diphosphate + Isopentenyl diphosphate => trans,trans-Farnesyl diphosphate. Geranyl diphosphate + Isopentenyl diphosphate <=> Diphosphate + trans,trans-Farnesyl diphosphate (R02003, EC 2.5.1.10). Catalysed by geranylgeranyl diphosphate synthase, type II: MESINF_1837.
3) trans,trans-Farnesyl diphosphate + Isopentenyl diphosphate => Geranylgeranyl diphosphate. trans,trans-Farnesyl diphosphate + Isopentenyl diphosphate <=> Diphosphate + Geranylgeranyl diphosphate (R02061, EC 2.5.1.29). Catalysed by geranylgeranyl diphosphate synthase, type II: MESINF_1837.

[Further reactions]
* Acetyl-CoA <=> Acetoacetyl-CoA. 2 Acetyl-CoA <=> CoA + Acetoacetyl-CoA (R00238, EC 2.3.1.9). Catalysed by acetyl-CoA C-acetyltransferase: atoB (MESINF_2507).
* trans,trans-Farnesyl diphosphate => di-trans,poly-cis-Undecaprenyl diphosphate. trans,trans-Farnesyl diphosphate + 8 Isopentenyl diphosphate <=> di-trans,poly-cis-Undecaprenyl diphosphate + 8 Diphosphate (R06447, EC 2.5.1.31). Catalysed by undecaprenyl diphosphate synthase: ispU (MESINF_2010).
* S-Farnesyl protein => Protein C-terminal S-farnesyl-L-cysteine. S-Farnesyl protein + H2O <=> Protein C-terminal S-farnesyl-L-cysteine + Peptide (R09845, EC 3.4.24.84). Catalysed by STE24 endopeptidase: MESINF_0879.

The pathway described above: Terpenoid backbone biosynthesis - Mesotoga infera
KEGG pathway minf00900
Class: Metabolism > Metabolism of terpenoids and polyketides
